Organism: Spirodela polyrhiza
Source: MapMan bin assignment (PLAZA 5.0)

Genes assigned to this bin (3):
- Spipo16G0032400
- Spipo0G0072800
- Spipo1G0043600

MapMan bin: Cytoskeleton organisation > microfilament network > myosin microfilament-based motor protein activities > class VIII myosin
Identifier: 20.2.4.2
Parent bin: Cytoskeleton organisation > microfilament network > myosin microfilament-based motor protein activities
